Path2Models BMID000000141097: Phenylpropanoid biosynthesis
Organism: Haloarcula marismortui (strain ATCC 43049 / DSM 3752 / JCM 8966 / VKM B-1809)
6 reactions and 4 genes.
The model assigns no subsystems; reactions are grouped by the KEGG pathway of their KEGG reaction, so a group may be only a fragment of its pathway. Arrows are two-way because the pipeline did not curate directions.

- 4-hydroxycinnamyl alcohol <-> p-hydroxyphenyl lignin in the intracellular. Donor:hydrogen-peroxide oxidoreductase (EC 1.11.1.21, 1.11.1.7), encoded by katG [rrnAC1171] or katG [rrnAC2018].
- coniferol <-> guaiacyl lignin in the intracellular. Donor:hydrogen-peroxide oxidoreductase (EC 1.11.1.21, 1.11.1.7), encoded by katG [rrnAC1171] or katG [rrnAC2018].
- sinapyl alcohol <-> syringal lignin in the intracellular. Donor:hydrogen-peroxide oxidoreductase (EC 1.11.1.21, 1.11.1.7), encoded by katG [rrnAC1171] or katG [rrnAC2018].
- H2O + cis-beta-D-glucosyl-2-hydroxycinnamate <-> cis-2-coumarate + D-glucopyranose in the intracellular. beta-D-Glucosyl-2-coumarinate glucohydrolase (EC 3.2.1.21), encoded by RR_RS04795 [rrnAC0173] or RR_RS08965 [rrnAC1113].
- H2O + coumarin <-> H(+) + cis-2-coumarate in the intracellular. R04999, no gene assigned.
- H(+) + S-adenosyl-L-homocysteine + feruloyl-CoA <-> S-adenosyl-L-methionine + caffeoyl-CoA in the intracellular. S-Adenosyl-L-methionine:caffeoyl-CoA 3-O-methyltransferase (EC 2.1.1.104), encoded by MetaCyc_GJDH_1132_MONOMER.